L-tryptophan biosynthesis in Gloeothece citriformis PCC 7424

Class: Amino-acid biosynthesis. Proteins placed by automatic annotation (unreviewed entries).

Sub-pathway: L-tryptophan from chorismate
Step 1 of 5: anthranilate synthase (EC 4.1.3.27). Genes: trpE (PCC7424_4552, B7KAE1), PCC7424_2275 (B7KHK2)
  chorismate + L-glutamine = anthranilate + pyruvate + L-glutamate + H(+) [RHEA:21732]
Step 2 of 5: anthranilate phosphoribosyltransferase (EC 2.4.2.18). Genes: trpD (PCC7424_4401, B7K8Z6), trpD (PCC7424_2271, B7KHJ8)
  N-(5-phospho-beta-D-ribosyl)anthranilate + diphosphate = 5-phospho-alpha-D-ribose 1-diphosphate + anthranilate [RHEA:11768]
Step 4 of 5: indole-3-glycerol-phosphate synthase (EC 4.1.1.48). Genes: trpC (PCC7424_2274, B7KHK1), trpC (PCC7424_3801, B7KJ98)
  1-(2-carboxyphenylamino)-1-deoxy-D-ribulose 5-phosphate + H(+) = (1S,2R)-1-C-(indol-3-yl)glycerol 3-phosphate + CO2 + H2O [RHEA:23476]
Step 5 of 5: tryptophan synthase (EC 4.2.1.20). Genes: trpA (PCC7424_4745, B7KCY4), trpB (PCC7424_2272, B7KHJ9), trpA (PCC7424_2273, B7KHK0), trpB (PCC7424_3797, B7KJ94)
  (1S,2R)-1-C-(indol-3-yl)glycerol 3-phosphate + L-serine = D-glyceraldehyde 3-phosphate + L-tryptophan + H2O [RHEA:10532]
